One subsystem of EMBL GEMs Lactobacillus pantheris DSM 15945 JCM 12539 NBRC 106106, a genome-scale metabolic model of Lactobacillus pantheris DSM 15945 JCM 12539 NBRC 106106: 3 reactions and 1 gene.
The model file names no subsystems; reactions are grouped by the subsystem or pathway that their identifiers have in BiGG, VMH, KEGG or MetaCyc, so a group may be only a fragment of its pathway.

- 2 Undecaprenyl-diphospho-N-acetylmuramoyl-(N-acetylglucosamine)-L-ala-D-glu-meso-2,6-diaminopimeloyl-D-ala-D-ala [cytosol] → 2 H+ [cytosol] + 2 Undecaprenyl diphosphate [cytosol] + Two linked disacharide pentapeptide murein units (uncrosslinked, middle of chain) [periplasm]. Murein polymerizing transglycosylase, no gene assigned.
- H2O + Two linked disacharide pentapeptide murein units (uncrosslinked, middle of chain) → D-Alanine + Two linked disacharide pentapeptide and tetrapeptide murein units (uncrosslinked, middle of chain) in the periplasm. Murein D,D-carboxypeptidase (murein5p5p) (periplasm) (EC 3.4.16.4), encoded by WP_054650887.1.
- H2O + Two linked disacharide pentapeptide and tetrapeptide murein units (uncrosslinked, middle of chain) → D-Alanine + Two linked disacharide tetrapeptide murein units (uncrosslinked, middle of chain) in the periplasm. Murein D,D-carboxypeptidase (murein5p4p) (periplasm) (EC 3.4.16.4), encoded by WP_054650887.1.

Subsystem: Murein Biosynthesis